Organism: Campylobacter avium LMG 24591. Proteins placed by automatic annotation (unreviewed entries).

Sub-pathway: pyridoxine 5'-phosphate from D-erythrose 4-phosphate
Step 3 of 5: phosphoserine transaminase (EC 2.6.1.52). Genes: serC (CAV_0185, A0A222MUY0)
  4-(phosphooxy)-L-threonine + 2-oxoglutarate = (R)-3-hydroxy-2-oxo-4-phosphooxybutanoate + L-glutamate [RHEA:16573]
  O-phospho-L-serine + 2-oxoglutarate = 3-phosphooxypyruvate + L-glutamate [RHEA:14329]
Step 4 of 5: 4-hydroxythreonine-4-phosphate dehydrogenase (EC 1.1.1.262). Genes: pdxA (CAV_0440, A0A222MVM8)
  4-(phosphooxy)-L-threonine + NAD(+) = 3-amino-2-oxopropyl phosphate + CO2 + NADH [RHEA:32275]
Step 5 of 5: pyridoxine 5'-phosphate synthase (EC 2.6.99.2). Genes: pdxJ (CAV_0439, A0A222MWU5)
  3-amino-2-oxopropyl phosphate + 1-deoxy-D-xylulose 5-phosphate = pyridoxine 5'-phosphate + phosphate + 2 H2O + H(+) [RHEA:15265]

Pathway: pyridoxine 5'-phosphate biosynthesis (cofactor biosynthesis) in Campylobacter avium LMG 24591.
